wax esters biosynthesis I

Organism: Zea mays M162W
Source: MaizeGDB_E2P2_M162W E2P2 pathway table (computationally predicted pathway/genome database)

Identifier: PWY-5884
Synonyms: jojoba wax biosynthesis; liquid seed wax biosynthesis
Pathway class: Fatty Acid and Lipid Biosynthesis
Evidence in the reference record: computational

Summary (from the reference record of this pathway):
Seeds of jojoba, a desert shrub contain an unique lipid or esters of very long-chain fatty acids (18:1, 20:1, 22:1) and long-chain alcohols. It is unique among higher plants in that the seed that has storage lipids in the form of liquid wax [PMID 10712527]. The waxes are produced in developing embryos during seed formation. The commercial interest in cultivating this plant for industrial and pharmaceutical use of its wax has lead to the identification of the biosynthetic pathways and some genes have been cloned. Transgenic technology has enabled the engineering of these genes into other plants with promising results. Several U.S patents exists for the enzymes of this pathway given their potential use in industry [PMID 8742713]. This pathway is carried forward by a alcohol forming FAR (fatty acyl-CoA reductase) that is part of the integral membrane, they carry out the reduction of fatty acyl-CoA to a fatty alcohol by a four-electron transfer [PMID 10712526]. NADH or NADPH are used as cofactors, the reaction proceeds through an aldehyde that is not released. These enzymes are distinct from other soluble FAR's that carry out the reduction in a two step electron transfer yielding an aldehyde and a second step is involved in the formation of an alcohol. Jojoba wax synthase shares protein sequence identity with seven Arabidopsis genes, though none have been isolated yet. Co-expression of the enzyme complement of jojoba KCS, FAR and WS in transgenic Arabidopsis plants resulted in the production of large amounts of wax in the seeds. Wax monoester production in mammals seems to be carried out by enzymes that do not have similarities with the plant wax synthases described in this pathway based on the cloning and characterization of wax synthase from mouse preputial glands [PMID 15220349].

Reaction steps:
1. a long-chain fatty acyl-CoA + 2 NADPH + 2 H+ => a long-chain fatty alcohol + coenzyme A + 2 NADP+ (EC 1.2.1.84; RXN-9344)
   enzyme: alcohol-forming fatty acyl-CoA reductase (NADPH), encoded by Zm00033ab041550, Zm00033ab041560, Zm00033ab041570, Zm00033ab041580, Zm00033ab117880, Zm00033ab186090, Zm00033ab213670, Zm00033ab326840, Zm00033ab425560
2. a long-chain fatty acyl-CoA + a long-chain fatty alcohol => coenzyme A + a long-chain alcohol--long-chain acyl wax ester (EC 2.3.1.75; 2.3.1.75-RXN)
   enzyme: long-chain-alcohol O-fatty-acyltransferase, encoded by Zm00033ab084560, Zm00033ab091180, Zm00033ab167850, Zm00033ab313120, Zm00033ab426870, Zm00033ab450290

Genes (15): Zm00033ab041550, Zm00033ab041560, Zm00033ab041570, Zm00033ab041580, Zm00033ab117880, Zm00033ab186090, Zm00033ab213670, Zm00033ab326840, Zm00033ab425560, Zm00033ab084560, Zm00033ab091180, Zm00033ab167850, Zm00033ab313120, Zm00033ab426870, Zm00033ab450290
